Organism: Streptomyces solincola. Proteins placed by automatic annotation (unreviewed entries).

Sub-pathway: L-serine from 3-phospho-D-glycerate
Step 1 of 3: phosphoglycerate dehydrogenase (EC 1.1.1.95); 2-oxoglutarate reductase (EC 1.1.1.399). Genes: C6N75_08650 (A0A2S9PYW3)
  (2R)-3-phosphoglycerate + NAD(+) = 3-phosphooxypyruvate + NADH + H(+) [RHEA:12641]
  (R)-2-hydroxyglutarate + NAD(+) = 2-oxoglutarate + NADH + H(+) [RHEA:49612]
Step 2 of 3: phosphoserine transaminase (EC 2.6.1.52). Genes: serC (C6N75_02895, A0A2S9Q1X8)
  O-phospho-L-serine + 2-oxoglutarate = 3-phosphooxypyruvate + L-glutamate [RHEA:14329]
  4-(phosphooxy)-L-threonine + 2-oxoglutarate = (R)-3-hydroxy-2-oxo-4-phosphooxybutanoate + L-glutamate [RHEA:16573]
Step 3 of 3: phosphoserine phosphatase (EC 3.1.3.3). Genes: serB (C6N75_18785, A0A2S9PTE7)
  O-phospho-D-serine + H2O = D-serine + phosphate [RHEA:24873]
  O-phospho-L-serine + H2O = L-serine + phosphate [RHEA:21208]

Pathway: L-serine biosynthesis (amino-acid biosynthesis) in Streptomyces solincola.
